Organism: Drymodes brunneopygia. Proteins placed by automatic annotation (unreviewed entries).

Sub-pathway: N-acetyl-alpha-D-glucosamine 1-phosphate from alpha-D-glucosamine 6-phosphate (route I)
Step 1 of 2: glucosamine-phosphate N-acetyltransferase (EC 2.3.1.4). Genes: Gnpnat1 (DRYBRU_R08026, A0A7L3K5P6)
  D-glucosamine 6-phosphate + acetyl-CoA = N-acetyl-D-glucosamine 6-phosphate + CoA + H(+) [RHEA:10292]
Step 2 of 2: phosphoacetylglucosamine mutase (EC 5.4.2.3). Genes: Pgm3 (DRYBRU_R01022, A0A7L3KW29)
  N-acetyl-alpha-D-glucosamine 1-phosphate = N-acetyl-D-glucosamine 6-phosphate [RHEA:23804]

Pathway: UDP-N-acetyl-alpha-D-glucosamine biosynthesis (nucleotide-sugar biosynthesis) in Drymodes brunneopygia.
